Thymidylate biosynthesis in Rhodothermaceae bacterium RA

Genome GCA_001518995.2 (Other_Bacteria); 4 of 7 orthologous groups present.

- NrdD, Anaerobic ribonucleoside-triphosphate reductase (COG1328; EC 1.1.98.6): AWN76_002735 (ARA92197.1, 1074 aa)
  a ribonucleoside 5'-triphosphate + formate + H(+) = a 2'-deoxyribonucleoside 5'-triphosphate + CO2 + H2O
- Dut, dUTP pyrophosphatase (dUTPase) (COG0756; EC 3.6.1.23): AWN76_016060 (ARA94523.1, 152 aa)
  dUTP + H2O = dUMP + diphosphate + H(+)
- ThyA, Thymidylate synthase (COG0207; EC 2.1.1.45): AWN76_010515 (ARA93548.1, 297 aa)
  dUMP + (6R)-5,10-methylene-5,6,7,8-tetrahydrofolate = 7,8-dihydrofolate + dTMP
- Tmk, Thymidylate kinase (COG0125; EC 2.7.4.9): AWN76_011935 (ARA95117.1, 219 aa)
  dTMP + ATP = dTDP + ADP
Not found in this genome: Dcd (COG0717), Dut2 (COG4508), ThyX (COG1351)
